Pathway: beta-Lactam resistance - Cellulophaga baltica NN016038
KEGG pathway cbal01501
Organism: Cellulophaga baltica NN016038 (Prokaryotes > Bacteria > Bacteroidota > Cellulophaga)
Genes are placed on KEGG's reference pathway by orthology. The organism may not use every step.
Class: Human Diseases > Drug resistance: antimicrobial

The beta-lactam antibiotics are the most widely used group of antibiotics, which exert their effect by interfering with the structural crosslinking of peptidoglycans in bacterial cell walls. Over the past decades, a rapid increase in the number of beta-lactam-resistant clinical isolates is observed. Bacterial resistance to beta-lactam antibiotics can be achieved by any of the following strategies: producing inactivating enzymes called beta-lactamases, altering the beta-lactam targets of penicillin-binding proteins (PBPs), reducing transport of beta-lactams into the periplasmic space via changes in porins, and using the mechanisms for exclusion of beta-lactams by way of efflux pumps. Resistance may result from intrinsic properties of organisms, through gene mutations, and through plasmid- and transposon-specified genes.

## Interactions and regulation (reference wiring, genes placed by orthology)
Key: -> activation, -| inhibition, => induced expression, =| repressed expression, --- binding, -+- dissociation, ..> indirect effect, -/- lost interaction, ... state change.
M667_12265 [nagZ]/M667_13115 [nagZ] -| M667_07280 [blaI]/M667_07205 [blaI] (indirect effect)
M667_07280 [blaI]/M667_07205 [blaI] =| M667_10685 [penP]
M667_10685 [penP] -| beta-Lactam antibiotics
beta-Lactam antibiotics -| M667_09370 [mrcA]/M667_08440 [mrcA]/M667_05265 [mrcA]; M667_02390 [mrdA]; M667_08350 [ftsI]; the complex of M667_04075 [acrA]/M667_00665 [acrA] + M667_07770 [tolC] group (M667_07770 [tolC], M667_16580 [tolC], M667_06275 [tolC], M667_02230 [tolC], M667_00655 [oprM], M667_04085 [oprM])
beta-Lactam antibiotics -> M667_13120 [ampG] (indirect effect)
beta-Lactam antibiotics -> M667_07210 [blaR1]
M667_07210 [blaR1] -| M667_07280 [blaI]/M667_07205 [blaI]
M667_13120 [ampG] -> M667_12265 [nagZ]/M667_13115 [nagZ] (indirect effect)
M667_08315 [bla2] -| beta-Lactam antibiotics

## Genes
M667_13120: beta-lactamase [K08218]
M667_12265: beta-N-acetylglucosaminidase [K01207; EC 3.2.1.52]
M667_13115: glycoside hydrolase [K01207; EC 3.2.1.52]
M667_07210: energy transducer TonB [K02172]
M667_07280: penicillinase repressor [K02171]
M667_07205: CopY family transcriptional repressor [K02171]
M667_10685: hypothetical protein [K17836; EC 3.5.2.6]
M667_04075: secretion protein HlyD [K03585]
M667_00665: hemolysin D [K03585]
M667_00655: RND transporter [K18139]
M667_04085: membrane protein [K18139]
M667_07770: transporter [K12340]
M667_16580: membrane protein [K12340]
M667_06275: transporter [K12340]
M667_02230: transporter [K12340]
M667_09370: penicillin-binding protein [K05366; EC 2.4.99.28, 3.4.16.4]
M667_08440: peptidoglycan glycosyltransferase [K05366; EC 2.4.99.28, 3.4.16.4]
M667_05265: penicillin-binding protein [K05366; EC 2.4.99.28, 3.4.16.4]
M667_02390: penicillin-binding protein [K05515; EC 3.4.16.4]
M667_08350: penicillin-binding protein [K03587; EC 3.4.16.4]
M667_08315: beta-lactamase [K17837; EC 3.5.2.6]

## Modules complete in this genome
beta-Lactam resistance, Bla system (M00627)
